EMBL GEMs Corynebacterium uterequi DSM 45634: Cofactor and Prosthetic Group Biosynthesis
Organism: Corynebacterium uterequi DSM 45634
99 reactions and 75 genes.
The model file names no subsystems; reactions are grouped by the subsystem or pathway that their identifiers have in BiGG, VMH, KEGG or MetaCyc, so a group may be only a fragment of its pathway.

reaction | equation | compartment | EC | gene rule | PMID
4-aminobenzoate synthase | 4-amino-4-deoxychorismate → 4-Aminobenzoate + H+ + Pyruvate | cytosol | 4.1.3.38 | WP_047259663.1 | -
Dihydropteroate synthase | 4-Aminobenzoate + 6-hydroxymethyl-dihydropterin pyrophosphate → Dihydropteroate + Diphosphate | cytosol | 2.5.1.15 | WP_047260197.1 | -
Dihydrofolate synthase | ATP + Dihydropteroate + L-Glutamate → ADP + 7,8-Dihydrofolate + H+ + Phosphate | cytosol | 6.3.2.17 | WP_082121321.1 | -
Dihydrofolate reductase | 7,8-Dihydrofolate + H+ + NADPH ⇌ NADP+ + 5,6,7,8-Tetrahydrofolate | cytosol | 1.5.1.3 | WP_047259209.1 | -
1-deoxy-D-xylulose 5-phosphate synthase | Glyceraldehyde 3-phosphate + H+ + Pyruvate → CO2 + 1-deoxy-D-xylulose 5-phosphate | cytosol | 2.2.1.7 | WP_047259706.1 | -
1-deoxy-D-xylulose reductoisomerase | 1-deoxy-D-xylulose 5-phosphate + H+ + NADPH → 2-C-methyl-D-erythritol 4-phosphate + NADP+ | cytosol | 1.1.1.267 | WP_047259779.1 | -
2-C-methyl-D-erythritol 4-phosphate cytidylyltransferase | 2-C-methyl-D-erythritol 4-phosphate + CTP + H+ → 4-(cytidine 5'-diphospho)-2-C-methyl-D-erythritol + Diphosphate | cytosol | 2.7.7.60 | WP_047260177.1 | -
4-(cytidine 5'-diphospho)-2-C-methyl-D-erythritol kinase | 4-(cytidine 5'-diphospho)-2-C-methyl-D-erythritol + ATP → 2-phospho-4-(cytidine 5'-diphospho)-2-C-methyl-D-erythritol + ADP + H+ | cytosol | 2.7.1.148 | WP_047259255.1 | -
2-C-methyl-D-erythritol 2,4-cyclodiphosphate synthase | 2-phospho-4-(cytidine 5'-diphospho)-2-C-methyl-D-erythritol → 2-C-methyl-D-erythritol 2,4-cyclodiphosphate + CMP | cytosol | 4.6.1.12 | WP_047260176.1 | -
2C-methyl-D-erythritol 2,4 cyclodiphosphate dehydratase | 2-C-methyl-D-erythritol 2,4-cyclodiphosphate + NADH → 1-hydroxy-2-methyl-2-(E)-butenyl 4-diphosphate + H2O + NAD+ | cytosol | - | WP_047259777.1 | -
1-hydroxy-2-methyl-2-(E)-butenyl 4-diphosphate reductase (dmpp) | H+ + 1-hydroxy-2-methyl-2-(E)-butenyl 4-diphosphate + NADH → Dimethylallyl diphosphate + H2O + NAD+ | cytosol | 1.17.1.2 | WP_047259307.1 or WP_047259478.1 | -
Dimethylallyltranstransferase | Dimethylallyl diphosphate + Isopentenyl diphosphate → Geranyl diphosphate + Diphosphate | cytosol | 2.5.1.1 | WP_047258714.1 or WP_047258925.1 or WP_047259882.1 | -
Geranyltranstransferase | Geranyl diphosphate + Isopentenyl diphosphate → Farnesyl diphosphate + Diphosphate | cytosol | 2.5.1.10 | WP_047258714.1 or WP_047258715.1 or WP_047258925.1 or WP_047259285.1 | -
Octaprenyl pyrophosphate synthase | Farnesyl diphosphate + 5 Isopentenyl diphosphate → All-trans-Octaprenyl diphosphate + 5 Diphosphate | cytosol | 2.5.1.90 | WP_047258925.1 | -
1,4-dihydroxy-2-naphthoate octaprenyltransferase | 1,4-Dihydroxy-2-naphthoate + All-trans-Octaprenyl diphosphate → 2-Demethylmenaquinone 8 + CO2 + H+ + Diphosphate | cytosol | - | WP_047258912.1 | -
Isopentenyl-diphosphate D-isomerase | Isopentenyl diphosphate ⇌ Dimethylallyl diphosphate | cytosol | 5.3.3.2 | WP_047259975.1 | -
1-hydroxy-2-methyl-2-(E)-butenyl 4-diphosphate reductase (ipdp) | H+ + 1-hydroxy-2-methyl-2-(E)-butenyl 4-diphosphate + NADH → H2O + Isopentenyl diphosphate + NAD+ | cytosol | 1.17.1.2 | WP_047259307.1 or WP_047259478.1 | -
Thiazole phosphate synthesis | ATP + L-Cysteine + 1-deoxy-D-xylulose 5-phosphate + L-Tyrosine → 4-Methyl-5-(2-phosphoethyl)-thiazole + L-Alanine + AMP + CO2 + H+ + H2O + Diphosphate + 4-Hydroxy-benzyl alcohol | cytosol | - | - | -
Thiamine-phosphate diphosphorylase | 2-Methyl-4-amino-5-hydroxymethylpyrimidine diphosphate + 4-Methyl-5-(2-phosphoethyl)-thiazole + H+ → Diphosphate + Thiamin monophosphate | cytosol | 2.5.1.3 | - | -
Thiamine-phosphate kinase | ATP + Thiamin monophosphate → ADP + Thiamine diphosphate | cytosol | 2.7.4.16 | WP_047259463.1 | -
2-oxoglutarate decarboxylase | 2-Oxoglutarate + H+ + Thiamine diphosphate → CO2 + Succinate semialdehyde-thiamin diphosphate anion | cytosol | 4.1.1.71 | WP_047258920.1 | -
2-succinyl-6-hydroxy-2,4-cyclohexadiene 1-carboxylate synthase | Isochorismate + Succinate semialdehyde-thiamin diphosphate anion → 2-Succinyl-6-hydroxy-2,4-cyclohexadiene-1-carboxylate + Pyruvate + Thiamine diphosphate | cytosol | - | WP_047258920.1 | -
O-succinylbenzoate-CoA synthase | 2-Succinyl-6-hydroxy-2,4-cyclohexadiene-1-carboxylate → H2O + O-Succinylbenzoate | cytosol | 4.2.1.113 | WP_082121209.1 | -
O-succinylbenzoate-CoA ligase | ATP + CoA + O-Succinylbenzoate → AMP + Diphosphate + O-Succinylbenzoyl-CoA | cytosol | 6.2.1.26 | WP_047258914.1 | -
Naphthoate synthase | O-Succinylbenzoyl-CoA → CoA + 1,4-Dihydroxy-2-naphthoate | cytosol | 4.1.3.36 | WP_047258916.1 | -
Thiamin pyrophosphatase | H2O + Thiamine diphosphate → H+ + Phosphate + Thiamin monophosphate | cytosol | 3.6.1.15 | WP_082121371.1 | -
4-amino-2-methyl-5-phosphomethylpyrimidine synthetase | 5-amino-1-(5-phospho-D-ribosyl)imidazole + H2O → 4-Amino-2-methyl-5-phosphomethylpyrimidine + 2 Formate + 4 H+ | cytosol | - | - | -
Phosphomethylpyrimidine kinase | 4-Amino-2-methyl-5-phosphomethylpyrimidine + ATP → 2-Methyl-4-amino-5-hydroxymethylpyrimidine diphosphate + ADP | cytosol | 2.7.4.7 | - | -
2-Methyl-4-amino-5-hydroxymethylpyrimidine diphosphatase | 2-Methyl-4-amino-5-hydroxymethylpyrimidine diphosphate + H2O → 4-Amino-2-methyl-5-phosphomethylpyrimidine + H+ + Phosphate | cytosol | - | WP_082121371.1 or WP_082121391.1 | -
Cyclic pyranopterin monophosphate synthase | GTP + H2O → Cyclic pyranopterin monophosphate + Diphosphate | cytosol | 4.1.99.18 | WP_047259379.1 and WP_047259381.1 | -
Molybdopterin synthase | Cyclic pyranopterin monophosphate + Cu2+ + 2 MoaD Protein with thiocarboxylate → 5 H+ + 2 MoaD Protein with carboxylate + Molybdopterin | cytosol | - | - | -
Molybdopterin synthase sulfurylase | ATP + H+ + MoaD Protein with carboxylate → MoaD Protein with bound AMP + Diphosphate | cytosol | - | - | -
MoaD sulfuration (nadh, assumed) | IscS with bound sulfur + MoaD Protein with bound AMP + NADH → AMP + IscS sulfur acceptor protein + MoaD Protein with thiocarboxylate + NAD+ | cytosol | - | - | -
ISC Cysteine desulfuration | L-Cysteine + IscS sulfur acceptor protein → L-Alanine + IscS with bound sulfur | cytosol | - | WP_047259411.1 | -
Molybdopterin adenylyltransferase | ATP + H+ + Molybdopterin → Adenylated molybdopterin + Diphosphate | cytosol | 2.7.7.75 | WP_047258782.1 | -
Bis-molybdenum cofactor synthase | Molybdenum cofactor + Adenylated molybdopterin → AMP + Bis-molybdenum cofactor + Cu2+ | cytosol | - | WP_047258783.1 or WP_047259243.1 or WP_047259380.1 | -
Bis-molybdopterin guanine dinucleotide synthase (single GDP) | Bis-molybdenum cofactor + GTP + H+ → Bis-molybdopterin mono-guanine dinucleotide + Diphosphate | cytosol | - | - | -
Bis-molybdopterin guanine dinucleotide synthase | Bis-molybdopterin mono-guanine dinucleotide + GTP + H+ → Bis-molybdopterin guanine dinucleotide + Diphosphate | cytosol | - | - | -
Molybdenum cofactor synthase | 2 H+ + Molybdate + Adenylated molybdopterin → AMP + Cu2+ + H2O + Molybdenum cofactor | cytosol | - | WP_047258783.1 or WP_047259243.1 or WP_047259380.1 | -
3,4-Dihydroxy-2-butanone-4-phosphate synthase | D-Ribulose 5-phosphate → 3,4-dihydroxy-2-butanone 4-phosphate + Formate + H+ | cytosol | 4.1.99.12 | - | -
Riboflavin synthase | 4-(1-D-Ribitylamino)-5-aminouracil + 3,4-dihydroxy-2-butanone 4-phosphate → 6,7-Dimethyl-8-(1-D-ribityl)lumazine + 2 H2O + Phosphate | cytosol | 2.5.1.78 | WP_047259629.1 and WP_047259631.1 | -
Riboflavin synthase | 2 6,7-Dimethyl-8-(1-D-ribityl)lumazine → 4-(1-D-Ribitylamino)-5-aminouracil + Riboflavin | cytosol | 2.5.1.9 | WP_047259629.1 and WP_047259631.1 | -
Riboflavin kinase | ATP + Riboflavin → ADP + FMN + H+ | cytosol | 2.7.1.26 | WP_047259760.1 | -
FMN adenylyltransferase | ATP + FMN + H+ → FAD + Diphosphate | cytosol | 2.7.7.2 | WP_047259760.1 | -
GDP diphosphokinase | ATP + GDP → AMP + H+ + Guanosine 3',5'-bis(diphosphate) | cytosol | 2.7.6.5 | - | -
Guanosine-3',5'-bis(diphosphate) 3'-diphosphatase | H2O + Guanosine 3',5'-bis(diphosphate) → GDP + Diphosphate | cytosol | 3.1.7.2 | WP_047259276.1 | -
Glutathione oxidoreductase | Oxidized glutathione + H+ + NADPH ⇌ 2 Reduced glutathione + NADP+ | cytosol | 1.8.1.7 | WP_047259775.1 | -
GTP cyclohydrolase I | GTP + H2O → 2-Amino-4-hydroxy-6-(erythro-1,2,3-trihydroxypropyl)dihydropteridine triphosphate + Formate + H+ | cytosol | 3.5.4.16 | WP_047260198.1 | -
Dihydroneopterin triphosphate pyrophosphatase | 2-Amino-4-hydroxy-6-(erythro-1,2,3-trihydroxypropyl)dihydropteridine triphosphate + H2O → Dihydroneopterin monophosphate + H+ + Diphosphate | cytosol | 3.6.1.67 | WP_047259352.1 | -
Dihydroneopterin monophosphate dephosphorylase | Dihydroneopterin monophosphate + H2O → Dihydroneopterin + Phosphate | cytosol | 3.6.1.- | WP_047259352.1 or WP_047260385.1 | -
Dihydroneopterin aldolase reversible | Dihydroneopterin ⇌ 6-hydroxymethyl dihydropterin + Glycolaldehyde | cytosol | 4.1.2.25 | WP_047260196.1 | -
6-hydroxymethyl-dihydropterin pyrophosphokinase | 6-hydroxymethyl dihydropterin + ATP → 6-hydroxymethyl-dihydropterin pyrophosphate + AMP + H+ | cytosol | 2.7.6.3 | - | -
GTP cyclohydrolase II (25drapp) | GTP + 3 H2O → 2,5-Diamino-6-(ribosylamino)-4-(3H)-pyrimidinone 5'-phosphate + Formate + 2 H+ + Diphosphate | cytosol | 3.5.4.25 | - | -
Diaminohydroxyphosphoribosylaminopryrimidine deaminase (25drapp) | 2,5-Diamino-6-(ribosylamino)-4-(3H)-pyrimidinone 5'-phosphate + H+ + H2O → 5-Amino-6-(5'-phosphoribosylamino)uracil + Ammonium | cytosol | 3.5.4.26 | WP_047259632.1 | -
5-amino-6-(5-phosphoribosylamino)uracil reductase | 5-Amino-6-(5'-phosphoribosylamino)uracil + H+ + NADPH → 5-Amino-6-(5'-phosphoribitylamino)uracil + NADP+ | cytosol | 1.1.1.193 | - | -
Pyrimidine phosphatase | 5-Amino-6-(5'-phosphoribitylamino)uracil + H2O → 4-(1-D-Ribitylamino)-5-aminouracil + Phosphate | cytosol | 3.1.3.- | - | -
GTP diphosphokinase | ATP + GTP → AMP + Guanosine 3'-diphosphate 5'-triphosphate + H+ | cytosol | 2.7.6.5 | WP_047259682.1 | -
Guanosine 3'-diphosphate 5'-triphosphate 3'-diphosphatase | Guanosine 3'-diphosphate 5'-triphosphate + H2O → GTP + Diphosphate | cytosol | 3.1.7.2 | WP_047259276.1 | -
Hydroxymethylpyrimidine kinase (ATP) | 4-Amino-5-hydroxymethyl-2-methylpyrimidine + ATP → 4-Amino-2-methyl-5-phosphomethylpyrimidine + ADP + H+ | cytosol | 2.7.1.49 | WP_082121317.1 | -
Isochorismate synthase | Chorismate ⇌ Isochorismate | cytosol | 5.4.4.2 | WP_047259448.1 | -
Isochorismatase | H2O + Isochorismate → 2,3-Dihydro-2,3-dihydroxybenzoate + Pyruvate | cytosol | 3.3.2.1 | - | -
2,3-dihydro-2,3-dihydroxybenzoate dehydrogenase | 2,3-Dihydro-2,3-dihydroxybenzoate + NAD+ ⇌ 2,3-Dihydroxybenzoate + H+ + NADH | cytosol | 1.3.1.28 | WP_047260066.1 | -
2,3-dihydroxybenzoate adenylate synthase | 2,3-Dihydroxybenzoate + ATP → (2,3-Dihydroxybenzoyl)adenylate + Diphosphate | cytosol | 2.7.7.58 | - | -
Enterochelin synthase | 3 (2,3-Dihydroxybenzoyl)adenylate + 3 L-seryl-AMP → 6 AMP + Enterochelin + 9 H+ | cytosol | - | WP_047260249.1 or WP_052844057.1 | -
3-methyl-2-oxobutanoate hydroxymethyltransferase | 3-Methyl-2-oxobutanoate + H2O + 5,10-Methylenetetrahydrofolate → 2-Dehydropantoate + 5,6,7,8-Tetrahydrofolate | cytosol | 2.1.2.11 | - | -
2-dehydropantoate 2-reductase | 2-Dehydropantoate + H+ + NADPH → NADP+ + (R)-Pantoate | cytosol | 1.1.1.169 | - | -
Pantothenate synthase | Beta-Alanine + ATP + (R)-Pantoate → AMP + H+ + (R)-Pantothenate + Diphosphate | cytosol | 6.3.2.1 | WP_047260191.1 | -
Pantothenate kinase | ATP + (R)-Pantothenate → D-4'-Phosphopantothenate + ADP + H+ | cytosol | 2.7.1.33 | WP_047260588.1 | -
Phosphopantothenate-cysteine ligase | D-4'-Phosphopantothenate + CTP + L-Cysteine → N-((R)-4-Phosphopantothenoyl)-L-cysteine + CMP + H+ + Diphosphate | cytosol | 6.3.2.5 | WP_047259638.1 | -
Phosphopantothenoylcysteine decarboxylase | N-((R)-4-Phosphopantothenoyl)-L-cysteine + H+ → CO2 + Pantetheine 4'-phosphate | cytosol | 4.1.1.36 | WP_047259638.1 | -
Pantetheine-phosphate adenylyltransferase | ATP + H+ + Pantetheine 4'-phosphate → Dephospho-CoA + Diphosphate | cytosol | 2.7.7.3 | WP_047259468.1 | -
Dephospho-CoA kinase | ATP + Dephospho-CoA → ADP + CoA + H+ | cytosol | 2.7.1.24 | WP_047259479.1 | -
NAD diphosphatase | H2O + NAD+ → AMP + 2 H+ + NMN | cytosol | 3.6.1.9 | WP_047259417.1 or WP_082121385.1 | -
Nicotinamide-nucleotide amidase | H2O + NMN → Ammonium + Nicotinate D-ribonucleotide | cytosol | 3.5.1.42 | - | -
NAD kinase | ATP + NAD+ → ADP + H+ + NADP+ | cytosol | 2.7.1.23 | WP_047260616.1 | -
NAD synthase (nh3) | ATP + Deamino-NAD+ + Ammonium → AMP + H+ + NAD+ + Diphosphate | cytosol | 6.3.1.5 | WP_047260103.1 | -
Nicotinamidase | H2O + Nicotinamide → Nicotinate + Ammonium | cytosol | 3.5.1.19 | WP_047260081.1 | -
Nicotinic acid mononucleotide pyrophosphorylase | ATP + H2O + Nicotinate + 5-Phospho-alpha-D-ribose 1-diphosphate → ADP + Nicotinate D-ribonucleotide + Phosphate + Diphosphate | cytosol | 6.3.4.21 | WP_082121335.1 | -
(L-seryl)adenylate synthase | ATP + H+ + L-Serine ⇌ Diphosphate + L-seryl-AMP | cytosol | - | WP_047260206.1 | -
Coproporphyrinogen oxidase (O2 required) | Coproporphyrinogen III + 2 H+ + O2 → 2 CO2 + 2 H2O + Protoporphyrinogen IX | cytosol | 1.3.3.3 | WP_047259967.1 | -
Protoporphyrinogen oxidase (aerobic) | 1.5 O2 + Protoporphyrinogen IX → 3 H2O + Protoporphyrin | cytosol | 1.3.3.4 | WP_047258899.1 or WP_047259385.1 | -
Ferrochelatase | Fe2+ + Protoporphyrin → 2 H+ + Protoheme | cytosol | 4.99.1.1 | WP_047259578.1 | -
Glutamate-1-semialdehyde aminotransferase | L-Glutamate 1-semialdehyde ⇌ 5-Amino-4-oxopentanoate | cytosol | 5.4.3.8 | WP_047258901.1 | -
Porphobilinogen synthase | 2 5-Amino-4-oxopentanoate → H+ + 2 H2O + Porphobilinogen | cytosol | 4.2.1.24 | WP_047258894.1 | -
Hydroxymethylbilane synthase | H2O + 4 Porphobilinogen → Hydroxymethylbilane + 4 Ammonium | cytosol | 4.3.1.8 | WP_047260492.1 | -
Uroporphyrinogen-III synthase | Hydroxymethylbilane → H2O + Uroporphyrinogen III | cytosol | 4.2.1.75 | WP_047258893.1 | -
Uroporphyrinogen methyltransferase | 2 S-Adenosyl-L-methionine + Uroporphyrinogen III → 2 S-Adenosyl-L-homocysteine + Dihydrosirohydrochlorin + H+ | cytosol | 2.1.1.107 | WP_047259884.1 or WP_052844059.1 | -
Sirohydrochlorin dehydrogenase (NAD) | Dihydrosirohydrochlorin + NAD+ → H+ + NADH + Sirohydrochlorin | cytosol | 1.3.1.76 | WP_052844059.1 | -
Sirohydrochlorin ferrochelatase | Fe2+ + Sirohydrochlorin → 3 H+ + Siroheme | cytosol | 4.99.1.4 | WP_052844059.1 | -
SHCHD3 | Dihydrosirohydrochlorin + NAD+ → H+ + NADH + Sirohydrochlorin 2 | cytosol | - | WP_052844059.1 | -
Uroporphyrinogen decarboxylase (uroporphyrinogen III) | 4 H+ + Uroporphyrinogen III → 4 CO2 + Coproporphyrinogen III | cytosol | 4.1.1.37 | WP_047258898.1 | -
Glutamyl-tRNA reductase | L-Glutamyl-tRNA(Glu) + H+ + NADPH → L-Glutamate 1-semialdehyde + NADP+ + TRNA (Glu) | cytosol | 1.2.1.70 | WP_047258891.1 | -
Glutamyl-tRNA synthetase | ATP + L-Glutamate + TRNA (Glu) → AMP + L-Glutamyl-tRNA(Glu) + Diphosphate | cytosol | 6.1.1.24 | WP_082121199.1 | -
Hypothetical enyme | H2O + Pyridoxamine 5'-phosphate → Phosphate + Pyridoxamine | cytosol | 3.1.3.74 | - | -
Pyridoxamine kinase | ATP + Pyridoxamine → ADP + H+ + Pyridoxamine 5'-phosphate | cytosol | 2.7.1.35 | WP_082121317.1 | -
Pyridoxine 5-phosphate phosphatase | H2O + Pyridoxine 5'-phosphate → Phosphate + Pyridoxine | cytosol | 3.1.3.74 | WP_047260342.1 or WP_082121317.1 | -
Pyridoxine kinase | ATP + Pyridoxine → ADP + H+ + Pyridoxine 5'-phosphate | cytosol | 2.7.1.35 | WP_082121317.1 | -
Pyridoxal kinase | ATP + Pyridoxal → ADP + H+ + Pyridoxal 5'-phosphate | cytosol | 2.7.1.35 | WP_082121317.1 | -
Pyridoxal 5-phosphate phosphatase | H2O + Pyridoxal 5'-phosphate → Phosphate + Pyridoxal | cytosol | 3.1.3.74 | WP_047260342.1 or WP_082121317.1 or WP_082121391.1 | -